A KEGG organism pathway
Organism: Aurantimonas sp. HBX-1 (Prokaryotes > Bacteria > Alphaproteobacteria > Aurantimonas)
Derived from the reference map by orthology, which does not show that the pathway is active here.
Only part of this genome's gene assignments is listed here.

Reactions:
GTP => Formamidopyrimidine nucleoside triphosphate. GTP + H2O <=> Formamidopyrimidine nucleoside triphosphate (R00428, EC 3.5.4.16). Catalysed by GTP cyclohydrolase IA: folE (LXB15_09700).
Formamidopyrimidine nucleoside triphosphate => 2,5-Diaminopyrimidine nucleoside triphosphate. Formamidopyrimidine nucleoside triphosphate + H2O <=> 2,5-Diaminopyrimidine nucleoside triphosphate + Formate (R05046, EC 3.5.4.16). Catalysed by GTP cyclohydrolase IA: folE.
2,5-Diaminopyrimidine nucleoside triphosphate <=> 2,5-Diamino-6-(5'-triphosphoryl-3',4'-trihydroxy-2'-oxopentyl)-amino-4-oxopyrimidine (R05048, EC 3.5.4.16). Catalysed by GTP cyclohydrolase IA: folE.
2,5-Diamino-6-(5'-triphosphoryl-3',4'-trihydroxy-2'-oxopentyl)-amino-4-oxopyrimidine => 7,8-Dihydroneopterin 3'-triphosphate. 7,8-Dihydroneopterin 3'-triphosphate + H2O <=> 2,5-Diamino-6-(5'-triphosphoryl-3',4'-trihydroxy-2'-oxopentyl)-amino-4-oxopyrimidine (R04639, EC 3.5.4.16). Catalysed by GTP cyclohydrolase IA: folE.
6-(Hydroxymethyl)-7,8-dihydropterin => 6-Hydroxymethyl-7,8-dihydropterin diphosphate. ATP + 6-(Hydroxymethyl)-7,8-dihydropterin <=> AMP + 6-Hydroxymethyl-7,8-dihydropterin diphosphate (R03503, EC 2.7.6.3). Catalysed by 2-amino-4-hydroxy-6-hydroxymethyldihydropteridine diphosphokinase: folK (LXB15_07705).
6-(Hydroxymethyl)-7,8-dihydropterin => Dihydropteroate. 6-(Hydroxymethyl)-7,8-dihydropterin + 4-Aminobenzoate <=> Dihydropteroate + H2O (R03066, EC 2.5.1.15). Catalysed by dihydropteroate synthase: folP (LXB15_07700).
6-Hydroxymethyl-7,8-dihydropterin diphosphate => Dihydropteroate. 6-Hydroxymethyl-7,8-dihydropterin diphosphate + 4-Aminobenzoate <=> Diphosphate + Dihydropteroate (R03067, EC 2.5.1.15). Catalysed by dihydropteroate synthase: folP.
GTP => 2,5-Diamino-6-(5-phospho-D-ribosylamino)pyrimidin-4(3H)-one. GTP + 4 H2O <=> Formate + 2,5-Diamino-6-(5-phospho-D-ribosylamino)pyrimidin-4(3H)-one + 2 Orthophosphate (R00425, EC 3.5.4.25). Catalysed by GTP cyclohydrolase II: ribA (LXB15_16875); 3,4-dihydroxy 2-butanone 4-phosphate synthase / GTP cyclohydrolase II: ribB (LXB15_14680).
7-Cyano-7-carbaguanine => 7-Aminomethyl-7-carbaguanine. 7-Aminomethyl-7-carbaguanine + 2 NADP+ <=> 7-Cyano-7-carbaguanine + 2 NADPH + 2 H+ (R07605, EC 1.7.1.13). Catalysed by 7-cyano-7-deazaguanine reductase: queF (LXB15_09795).
GTP => (8S)-3',8-Cyclo-7,8-dihydroguanosine 5'-triphosphate. GTP + S-Adenosyl-L-methionine + Reduced acceptor <=> (8S)-3',8-Cyclo-7,8-dihydroguanosine 5'-triphosphate + 5'-Deoxyadenosine + L-Methionine + Acceptor (R09394, EC 4.1.99.22). Catalysed by GTP 3',8-cyclase: moaA (LXB15_06215).
(8S)-3',8-Cyclo-7,8-dihydroguanosine 5'-triphosphate => Precursor Z. (8S)-3',8-Cyclo-7,8-dihydroguanosine 5'-triphosphate + H2O <=> Precursor Z + Diphosphate (R11372, EC 4.6.1.17). Catalysed by cyclic pyranopterin monophosphate synthase: moaC (LXB15_09100).
Molybdopterin => Adenylated molybdopterin. ATP + Molybdopterin <=> Diphosphate + Adenylated molybdopterin (R09726, EC 2.7.7.75). Catalysed by molybdopterin adenylyltransferase: moaB (LXB15_15950).
Molybdoenzyme molybdenum cofactor => Guanylyl molybdenum cofactor. Molybdoenzyme molybdenum cofactor + GTP <=> Guanylyl molybdenum cofactor + Diphosphate (R11581, EC 2.7.7.77). Catalysed by molybdenum cofactor guanylyltransferase: mobA (LXB15_05990).
Chorismate => 4-Amino-4-deoxychorismate. Chorismate + L-Glutamine <=> 4-Amino-4-deoxychorismate + L-Glutamate (R01716, EC 2.6.1.85). Catalysed by para-aminobenzoate synthetase component I: pabB (LXB15_17495).

This pathway is Folate biosynthesis - Aurantimonas sp. HBX-1.
KEGG pathway aub00790
Class: Metabolism > Metabolism of cofactors and vitamins
